Pathway: Phosphonate and phosphinate metabolism - Streptomyces griseochromogenes
KEGG pathway sgs00440
Organism: Streptomyces griseochromogenes (Prokaryotes > Bacteria > Actinomycetota > Streptomyces)
Genes are placed on KEGG's reference pathway by orthology. The organism may not use every step.
Class: Metabolism > Metabolism of other amino acids

Natural products containing carbon-phosphorous bonds, so-called C-P compounds, are derivatives of phosphonate and phosphinate with substitution of alkyl group for hydrogen of phosphorus-hydrogen bonds. C-P compounds have been found in many organisms, but only protists and bacteria, mostly Actinobacteria, have biosynthetic capacity. A common reaction in the biosynthetic pathway is C-P bond forming reaction from phosphoenolpyruvate (PEP) to phosphonopyruvate (PnPy) catalyzed by PEP phosphomutase. 2-Aminoethylphosphonate (AEP) is the most abundant C-P compound in the natural world. AEP derivatives include phosphonoprotein, phosphonoglycan, and phosphonolipid. Other known C-P compounds are bioactive substances used in medicine (antibiotics) and agriculture (herbicide) such as fosfomycin, FR-33289, rhizocticin, and bialaphos.

[Reactions]
* Phosphoenolpyruvate <=> 3-Phosphonopyruvate (R00661, EC 5.4.2.9). Catalysed by phosphoenolpyruvate phosphomutase: AVL59_02540, AVL59_12480, AVL59_31615.
* 3-Phosphonopyruvate => Phosphonoacetaldehyde. 3-Phosphonopyruvate <=> Phosphonoacetaldehyde + CO2 (R04053, EC 4.1.1.82). Catalysed by phosphonopyruvate decarboxylase: AVL59_02545.
* Demethylphosphinothricin => N-Acetyldemethylphosphinothricin. Demethylphosphinothricin + Acetyl-CoA <=> N-Acetyldemethylphosphinothricin + CoA (R08871, EC 2.3.1.183). Catalysed by phosphinothricin acetyltransferase: AVL59_43885.
* L-Phosphinothricin => N-Acetylphosphinothricin. Acetyl-CoA + L-Phosphinothricin <=> CoA + N-Acetylphosphinothricin (R08938, EC 2.3.1.183). Catalysed by phosphinothricin acetyltransferase: AVL59_43885.
* N-Monomethyl-2-aminoethylphosphonate => Phosphonoacetaldehyde. N-Monomethyl-2-aminoethylphosphonate + Oxygen + H2O <=> Phosphonoacetaldehyde + Methylamine + Hydrogen peroxide (R13384, EC 1.5.3.27). Catalysed by 2-(methylaminoethyl)phosphonate oxidase: AVL59_41940.
* 2-Aminoethylphosphonate => Phosphonoacetaldehyde. 2-Aminoethylphosphonate + Oxygen + H2O <=> Phosphonoacetaldehyde + Ammonia + Hydrogen peroxide (R13389, EC 1.5.3.27). Catalysed by 2-(methylaminoethyl)phosphonate oxidase: AVL59_41940.

[Compounds on the reference map, across all species]
Pyruvate; Acetate; Glycine; Formate; Phosphoenolpyruvate; Acetaldehyde; D-Ribose 5-phosphate; D-Ribose 1,5-bisphosphate; Methane; 3-Phosphonopyruvate; Phosphonoacetaldehyde; 2-Aminoethylphosphonate; L-Phosphinothricin; 2-Amino-3-phosphonopropanoate; CMP-2-aminoethylphosphonate; CMP-N-trimethyl-2-aminoethylphosphonate; Diacylglyceryl-2-aminoethylphosphonate; Diacylglyceryl-N-trimethyl-2-aminoethylphosphonate; Lipophosphonoglycan; (2-Amino-1-hydroxyethyl)phosphonate; N-Monomethyl-2-aminoethylphosphonate; N-Dimethyl-2-aminoethylphosphonate; Ceramide 2-aminoethylphosphonate; Phosphonoacetate; Ciliatocholate; 1-Carboxyvinyl carboxyphosphonate; 3-(Hydrohydroxyphosphoryl)pyruvate; 2-Hydroxyethylphosphonate; Hydroxymethylphosphonate; Phosphonoformate; Bialaphos; N-Trimethyl-2-aminoethylphosphonate; Rhizocticin B; 2-Oxo-4-phosphonobutanoate; FR 900098; Formylphosphonate; Rhizocticin A; Phosphonoformyl-CMP; 2-Phosphinomethylmalate; Deamino-alpha-keto-demethylphosphinothricin; N-Acetyldemethylphosphinothricin; N-Acetyldemethylphosphinothricin tripeptide; N-Acetylbialaphos; N-Acetylphosphinothricin; Rhizocticin C; Rhizocticin D; Demethylphosphinothricin; Methylphosphonate; alpha-D-Ribose 1-methylphosphonate 5-triphosphate; alpha-D-Ribose 1-methylphosphonate 5-phosphate; alpha-D-Ribose 1,2-cyclic phosphate 5-phosphate; D-Ribose 2,5-bisphosphate; 3-Phosphinomethylmalate; 2-Acetamidoethylphosphonate; N-Ethylacetamide; (R)-2-(Phosphonomethyl)malate; (1R)-(2-Amino-1-hydroxyethyl)phosphonate

[Related pathways]
* Glycolysis / Gluconeogenesis; Pentose phosphate pathway; Glycine, serine and threonine metabolism
